Pentose and glucuronate interconversions - Gordonia rubripertincta
KEGG pathway gru00040
Organism: Gordonia rubripertincta (Prokaryotes > Bacteria > Actinomycetota > Gordonia)
Projected from a reference pathway through KEGG orthologs, so not all of it need apply to this organism.
Class: Metabolism > Carbohydrate metabolism

Reactions:
UDP-glucose <=> UDP-glucuronate. UDP-glucose + H2O + 2 NAD+ <=> UDP-glucuronate + 2 NADH + 2 H+ (R00286, EC 1.1.1.22). Catalysed by UDPglucose 6-dehydrogenase: ywqF (GCWB2_21700), tuaD (GCWB2_05655).
Xylitol <=> D-Xylulose. Xylitol + NAD+ <=> D-Xylulose + NADH + H+ (R01896, EC 1.1.1.14). Catalysed by L-iditol 2-dehydrogenase: gutB3 (GCWB2_22940).
D-Xylulose <=> D-Xylulose 5-phosphate. ATP + D-Xylulose <=> ADP + D-Xylulose 5-phosphate (R01639, EC 2.7.1.17). Catalysed by xylulokinase: xylB (GCWB2_22950).
D-Glucose 1-phosphate => UDP-glucose. UTP + D-Glucose 1-phosphate <=> Diphosphate + UDP-glucose (R00289, EC 2.7.7.9). Catalysed by UTP--glucose-1-phosphate uridylyltransferase: gtaB (GCWB2_07225).
D-Ribulose 5-phosphate <=> D-Xylulose 5-phosphate (R01529, EC 5.1.3.1). Catalysed by ribulose-phosphate 3-epimerase: rpe (GCWB2_13540).
